Lysine degradation - Methylobacterium mesophilicum
KEGG pathway mmes00310
Organism: Methylobacterium mesophilicum (Prokaryotes > Bacteria > Alphaproteobacteria > Methylobacterium)
Derived from the reference map by orthology, which does not show that the pathway is active here.
Class: Metabolism > Amino acid metabolism

Reactions
5-Oxopentanoate <=> Glutarate. 5-Oxopentanoate + NAD+ + H2O <=> Glutarate + NADH + H+ (R02401, EC 1.2.1.20). Catalysed by succinate-semialdehyde dehydrogenase / glutarate-semialdehyde dehydrogenase: MMSR116_03140, MMSR116_08820, MMSR116_26990.
Glutaryl-CoA => Crotonoyl-CoA. Glutaryl-CoA + Electron-transferring flavoprotein <=> Crotonoyl-CoA + Reduced electron-transferring flavoprotein + CO2 (R02488, EC 1.3.8.6). Catalysed by glutaryl-CoA dehydrogenase: MMSR116_03325.
Crotonoyl-CoA => (S)-3-Hydroxybutanoyl-CoA. (S)-3-Hydroxybutanoyl-CoA <=> Crotonoyl-CoA + H2O (R03026, EC 4.2.1.17). Catalysed by enoyl-CoA hydratase: MMSR116_25910; 3-hydroxyacyl-CoA dehydrogenase / enoyl-CoA hydratase / 3-hydroxybutyryl-CoA epimerase: MMSR116_10700.
(S)-3-Hydroxybutanoyl-CoA <=> Acetoacetyl-CoA. (S)-3-Hydroxybutanoyl-CoA + NAD+ <=> Acetoacetyl-CoA + NADH + H+ (R01975, EC 1.1.1.35). Catalysed by 3-hydroxyacyl-CoA dehydrogenase / enoyl-CoA hydratase / 3-hydroxybutyryl-CoA epimerase: MMSR116_10700.
Acetoacetyl-CoA => Acetyl-CoA. 2 Acetyl-CoA <=> CoA + Acetoacetyl-CoA (R00238, EC 2.3.1.9). Catalysed by acetyl-CoA C-acetyltransferase: MMSR116_07635, MMSR116_10715, MMSR116_19380, MMSR116_28875.
(R)-2-Hydroxyglutarate <=> 2-Oxoglutarate (R13036, EC 1.1.-.-). Catalysed by (R)-2-hydroxyglutarate dehydrogenase: MMSR116_30400.
[Dihydrolipoyllysine-residue succinyltransferase] S-glutaryldihydrolipoyllysine => Glutaryl-CoA. Glutaryl-CoA + Enzyme N6-(dihydrolipoyl)lysine <=> CoA + [Dihydrolipoyllysine-residue succinyltransferase] S-glutaryldihydrolipoyllysine (R02571, EC 2.3.1.61). Catalysed by 2-oxoglutarate dehydrogenase E2 component (dihydrolipoamide succinyltransferase): odhB (MMSR116_20655).
Enzyme N6-(dihydrolipoyl)lysine => Enzyme N6-(lipoyl)lysine. Enzyme N6-(dihydrolipoyl)lysine + NAD+ <=> Enzyme N6-(lipoyl)lysine + NADH + H+ (R07618, EC 1.8.1.4). Catalysed by dihydrolipoyl dehydrogenase: lpdA (MMSR116_02745), MMSR116_20665, MMSR116_21010, lpdA (MMSR116_26200).
L-Lysine <=> (3S)-3,6-Diaminohexanoate (R00461, EC 5.4.3.2). Catalysed by lysine 2,3-aminomutase: MMSR116_13970.
Acetoacetate + Butanoyl-CoA => Acetoacetyl-CoA. Butanoyl-CoA + Acetoacetate <=> Butanoic acid + Acetoacetyl-CoA (R01365, EC 2.8.3.9). Catalysed by acetate CoA/acetoacetate CoA-transferase alpha subunit: MMSR116_17015; acetate CoA/acetoacetate CoA-transferase beta subunit: MMSR116_17010.
D-Lysine <=> 6-Amino-2-oxohexanoate. D-Lysine + 2-Oxo acid <=> 6-Amino-2-oxohexanoate + D-Amino acid (R02851, EC 2.6.1.21). Catalysed by D-alanine transaminase: MMSR116_11340.
4-Trimethylammoniobutanal => 4-Trimethylammoniobutanoate. 4-Trimethylammoniobutanal + NAD+ + H2O <=> 4-Trimethylammoniobutanoate + NADH + H+ (R03283, EC 1.2.1.3). Catalysed by aldehyde dehydrogenase (NAD+): MMSR116_11620, MMSR116_27405.

Compounds on the reference map, across all species
Acetyl-CoA; 2-Oxoglutarate; Glycine; Succinate; L-Lysine; Thiamin diphosphate; Butanoyl-CoA; Acetoacetate; 2-Oxoadipate; Acetoacetyl-CoA; L-Pipecolate; 5-Aminopentanoate; N6-(L-1,3-Dicarboxypropyl)-L-lysine; (S)-2,3,4,5-Tetrahydropyridine-2-carboxylate; Carnitine; Glutarate; Glutaryl-CoA; D-Lysine; Crotonoyl-CoA; L-2-Aminoadipate; 5-Aminopentanamide; (R)-2-Hydroxyglutarate; (3S)-3,6-Diaminohexanoate; (S)-3-Hydroxybutanoyl-CoA; 4-Trimethylammoniobutanal; 4-Trimethylammoniobutanoate; (3S,5S)-3,5-Diaminohexanoate; Procollagen 5-hydroxy-L-lysine; (3S)-3-Hydroxy-N6,N6,N6-trimethyl-L-lysine; Cadaverine; Protein lysine; N6-Acetyl-L-lysine; 5-Acetamidopentanoate; (S)-2-Hydroxyglutarate; 6-Amino-2-oxohexanoate; 5-Oxopentanoate; 5-Phosphooxy-L-lysine; (S)-5-Amino-3-oxohexanoic acid; N6,N6,N6-Trimethyl-L-lysine; D-Lysopine; L-2-Aminoadipate 6-semialdehyde; Delta1-Piperideine-2-carboxylate; 5-(D-Galactosyloxy)-L-lysine-procollagen; (2R,5S)-2,5-Diaminohexanoate; L-3-Aminobutyryl-CoA; Protein N6-methyl-L-lysine; Protein N6,N6-dimethyl-L-lysine; Protein N6,N6,N6-trimethyl-L-lysine; 6-Acetamido-2-oxohexanoate; 2-Amino-5-oxohexanoate; [Dihydrolipoyllysine-residue succinyltransferase] S-glutaryldihydrolipoyllysine; 5-Aminopentanal; Enzyme N6-(lipoyl)lysine; Enzyme N6-(dihydrolipoyl)lysine; L-Hydroxylysine; 4-Carboxy-1-hydroxybutyryl-ThPP

Related pathways
Citrate cycle (TCA cycle); Lysine biosynthesis; Biotin metabolism
